Organism: Populus trichocarpa
Source: MapMan bin assignment (PLAZA 5.0)

Genes assigned to this bin (3):
- Potri.005G154674
- Potri.011G074301
- Potri.013G137688

MapMan bin: Protein biosynthesis > organelle machinery > plastidial ribosome > small ribosomal subunit proteome > component psRPS19
Identifier: 17.7.2.2.19
Parent bin: Protein biosynthesis > organelle machinery > plastidial ribosome > small ribosomal subunit proteome
